A KEGG organism pathway
Organism: Pseudoalteromonas maricaloris DSM 15914 (Prokaryotes > Bacteria > other Gammaproteobacteria > Pseudoalteromonas)
Genes are placed on KEGG's reference pathway by orthology. The organism may not use every step.

[Reactions]
- Gangliotriaosylceramide-II3 sulfate => Lactosylceramide sulfate. Gangliotriaosylceramide-II3 sulfate + H2O <=> Lactosylceramide sulfate + N-Acetyl-D-galactosamine (R12963, EC 3.2.1.52). Catalysed by hexosaminidase: R5H13_02535, R5H13_18880, R5H13_22260, R5H13_22585, R5H13_22590.
- Globoside => alpha-D-Galactosyl-(1->4)-beta-D-galactosyl-(1->4)-beta-D-glucosyl-(1<->1)-ceramide. alpha-D-Galactosyl-(1->4)-beta-D-galactosyl-(1->4)-beta-D-glucosyl-(1<->1)-ceramide + N-Acetyl-D-galactosamine <=> Globoside + H2O (R04184, EC 3.2.1.52). Catalysed by hexosaminidase: R5H13_02535, R5H13_18880, R5H13_22260, R5H13_22585, R5H13_22590.
- N-Acetyl-D-galactosaminyl-(N-acetylneuraminyl)-D-galactosyl-D-glucosylceramide => GM3. N-Acetyl-D-galactosaminyl-(N-acetylneuraminyl)-D-galactosyl-D-glucosylceramide + H2O <=> GM3 + N-Acetyl-D-galactosamine (R04586, EC 3.2.1.52). Catalysed by hexosaminidase: R5H13_02535, R5H13_18880, R5H13_22260, R5H13_22585, R5H13_22590.
- GA2 => Lactosylceramide. GA2 + H2O <=> Lactosylceramide + N-Acetyl-D-galactosamine (R03492, EC 3.2.1.52). Catalysed by hexosaminidase: R5H13_02535, R5H13_18880, R5H13_22260, R5H13_22585, R5H13_22590.

Name of this pathway: Sphingolipid metabolism - Pseudoalteromonas maricaloris DSM 15914
KEGG pathway pmaz00600
Class: Metabolism > Lipid metabolism
